EMBL GEMs Algoriphagus terrigena DSM 22685: TCA cycle
Organism: Algoriphagus terrigena DSM 22685
3 reactions and 5 genes.
The model file names no subsystems; reactions are grouped by the subsystem or pathway that their identifiers have in BiGG, VMH, KEGG or MetaCyc, so a group may be only a fragment of its pathway.

1. Pyruvate carboxylase (PC), EC 6.4.1.1
   ATP + Bicarbonate + Pyruvate → ADP + H+ + Oxaloacetate + Phosphate  (cytosol)
   Genes: WP_026966273.1 or WP_026969046.1

2. Pyruvate dehydrogenase (dihydrolipoamide dehydrogenase) reversible (PDHcr), EC 1.8.1.4
   Nicotinamide adenine dinucleotide + Dihydrolipoamide → H+ + Nicotinamide adenine dinucleotide - reduced + Lipoamide  (cytosol)
   Genes: WP_026967931.1 or WP_026968601.1

3. Oxoglutarate dehydrogenase (lipoamide) (AKGDa), EC 1.2.4.2
   2-Oxoglutarate + H+ + Lipoamide ⇌ CO2 + S Succinyldihydrolipoamide  (cytosol)
   Genes: WP_026967934.1